Organism: Petunia axillaris
Source: MapMan bin assignment (PLAZA 5.0)

Genes assigned to this bin (1):
- Peaxi162Scf00760g00322

MapMan bin: Cellular respiration > glycolysis > cytosolic glycolysis > triose-phosphate isomerase
Identifier: 2.1.1.3
Parent bin: Cellular respiration > glycolysis > cytosolic glycolysis
